Polypeptide chain elongation in Paenibacillus riograndensis

Class: Protein biosynthesis. Proteins placed by automatic annotation (unreviewed entries).

Other members. Genes: efp (AMQ84_19060, A0A132TUJ8)
